ceramide degradation

Organism: Carica papaya
Source: PapayaCyc enzyme list, placed on PMN pathways by enzyme name (computationally predicted pathway/genome database)

Identifier: PWY-6483
Pathway class: Fatty Acid and Lipid Degradation
Evidence in the reference record: computational

Summary (from the reference record of this pathway):
General Background Sphingolipids are ubiquitous cell components present in eukaryotes and bacteria. A sphingolipid molecule is typically composed of a long-chain base (LCB, also known as sphingoid base), an amide linked fatty acyl chain, and a polar head. Ceramides (without a polar head group), glycosylceramides, and glycosylinositolphosphoceramides (GIPCs) are the predominant plant sphingolipids. Sphingomyelin, with phosphocholine as the polar head group, is the major sphingolipid in animals. Yeast contains predominantly inositolphosphoceramides (reviewed in [PMID 20028469]. Some physiological roles of sphingolipids have been determined. Ceramides have been well known as inducers of programmed cell death in animal cells, and the same role was evidenced in plants (reviewed in [PMID 20028469]). In plants, GIPCs are involved in maintaining Golgi and ER integrity, in symbiosis, and function as GPI anchors for proteins (reviewed in [PMID 20028469]). Glycosylsphingolipids play roles in increasing plasma membrane stability, reducing ion permeability and pathogenesis. They were also implicated in chilling and freezing tolerance, as well as drought tolerance in plants (reviewed in [PMID 20028469]). Free LCBs (sphingoids) and phosphorylated LCBs (LCB-Ps, sphingoid 1-phosphates) were implicated as mediators of cellular responses. Like ceramides, LCBs were shown to promote programmed cell death in mammalian and plant cells. LCB-Ps were shown to be signaling intermediates in various cellular responses such as proliferation, differentiation, and cytoskeleton organization (reviewed in [PMID 20028469]). About This Pathway Ceramides are degraded by ceramidases. Ceramidases hydrolyze the N-acyl linkage between the long chain bases and the fatty acyl moieties. Ceramidases have been well characterized from human, yeast and a number of other organisms. The only characterized plant ceramidase is a rice ceramidase which however did not act with any of the predominant plant ceramides in vitro [PMID 18547394]. Expressing the rice ceramidase in a yeast mutant increased the yeast endogenous phytoceramide level, which indicated a reverse ceramidase activity of the rice enzyme. The in planta role of this plant ceramidase is unclear. Free long chain bases liberated from ceramides are further degraded into corresponding aldehydes and a phosphorylethanolamine via the intermediate long chain base 1-phosphates.

Reaction steps:
1. a ceramide + H2O => a sphingoid base + a fatty acid (EC 3.5.1.23; RXN-11375)
   no enzyme is linked to this step in the database
2. a sphingoid base + ATP => a sphingoid 1-phosphate + ADP + H+ (EC 2.7.1.91; RXN-11376)
   enzyme: sphingoid base kinase, encoded by EVM.TU.SUPERCONTIG_1170.1
3. a sphingoid 1-phosphate => O-phosphoethanolamine + an aldehyde (RXN-11377)
   no enzyme is linked to this step in the database

Genes (1): EVM.TU.SUPERCONTIG_1170.1
